# Purine metabolism - Haploplasma axanthum
KEGG pathway aaxa00230
Organism: Haploplasma axanthum (Prokaryotes > Bacteria > Mycoplasmatota > Haploplasma)
Derived from the reference map by orthology, which does not show that the pathway is active here.
Class: Metabolism > Nucleotide metabolism

Guanine ribonucleotide biosynthesis, IMP => GDP,GTP (module M00050, partly present):
1) IMP => Xanthosine 5'-phosphate. IMP + NAD+ + H2O <=> Xanthosine 5'-phosphate + NADH + H+ (R01130, EC 1.1.1.205). Catalysed by IMP dehydrogenase: guaB (NCTC10138_01582).
2) Xanthosine 5'-phosphate => GMP. ATP + Xanthosine 5'-phosphate + Ammonia <=> AMP + Diphosphate + GMP (R01230, EC 6.3.5.2). Catalysed by GMP synthase (glutamine-hydrolysing): guaA (NCTC10138_01581). Alternatively: ATP + Xanthosine 5'-phosphate + L-Glutamine + H2O <=> AMP + Diphosphate + GMP + L-Glutamate (R01231, EC 6.3.5.2). Catalysed by GMP synthase (glutamine-hydrolysing): guaA.
3) GMP <=> GDP. ATP + GMP <=> ADP + GDP (R00332, EC 2.7.4.8). Catalysed by guanylate kinase: gmk_1 (NCTC10138_00585), gmk_2 (NCTC10138_01540).
4) GDP <=> GTP. Reaction R00330. No gene is listed for this step.

Adenine ribonucleotide biosynthesis, IMP => ADP,ATP (module M00049, partly present):
1) IMP => N6-(1,2-Dicarboxyethyl)-AMP. GTP + IMP + L-Aspartate <=> GDP + Orthophosphate + N6-(1,2-Dicarboxyethyl)-AMP (R01135, EC 6.3.4.4). Catalysed by adenylosuccinate synthase: purA (NCTC10138_00804).
2) N6-(1,2-Dicarboxyethyl)-AMP => AMP. N6-(1,2-Dicarboxyethyl)-AMP <=> Fumarate + AMP (R01083, EC 4.3.2.2). Catalysed by adenylosuccinate lyase: purB (NCTC10138_00805).
3) AMP <=> ADP. ATP + AMP <=> 2 ADP (R00127, EC 2.7.4.3). Catalysed by adenylate kinase: MCYN0050 (NCTC10138_00467).
4) ADP <=> ATP. Reaction R00331. No gene is listed for this step.

Guanine ribonucleotide degradation, GMP => Urate (module M00959, partly present):
1) GMP => Guanosine. GMP + H2O <=> Guanosine + Orthophosphate (R01227, EC 3.1.3.5). Catalysed by 5'/3'-nucleotidase: surE (NCTC10138_01210).
2) Guanosine <=> Guanine. Guanosine + Orthophosphate <=> Guanine + alpha-D-Ribose 1-phosphate (R02147, EC 2.4.2.1). Catalysed by purine-nucleoside phosphorylase: deoD_1 (NCTC10138_01206).
3) Guanine => Xanthine. Reaction R01676. No gene is listed for this step.
4) Xanthine => Urate. Reaction R02103 or R02107. No gene is listed for this step.

Further reactions:
* 1-(5'-Phosphoribosyl)-5-amino-4-(N-succinocarboxamide)-imidazole <=> 1-(5'-Phosphoribosyl)-5-amino-4-imidazolecarboxamide. 1-(5'-Phosphoribosyl)-5-amino-4-(N-succinocarboxamide)-imidazole <=> Fumarate + 1-(5'-Phosphoribosyl)-5-amino-4-imidazolecarboxamide (R04559, EC 4.3.2.2). Catalysed by adenylosuccinate lyase: purB.
* IMP => Inosine. IMP + H2O <=> Inosine + Orthophosphate (R01126, EC 3.1.3.5). Catalysed by 5'/3'-nucleotidase: surE.
* AMP => Adenosine. AMP + H2O <=> Adenosine + Orthophosphate (R00183, EC 3.1.3.5). Catalysed by 5'/3'-nucleotidase: surE.
* Inosine <=> Hypoxanthine. Inosine + Orthophosphate <=> Hypoxanthine + alpha-D-Ribose 1-phosphate (R01863, EC 2.4.2.1). Catalysed by purine-nucleoside phosphorylase: deoD_1.
* D-Ribose 5-phosphate => 5-Phospho-alpha-D-ribose 1-diphosphate. ATP + D-Ribose 5-phosphate <=> AMP + 5-Phospho-alpha-D-ribose 1-diphosphate (R01049, EC 2.7.6.1). Catalysed by ribose-phosphate pyrophosphokinase: prs (NCTC10138_00107).
* 1-(5'-Phosphoribosyl)-5-amino-4-imidazolecarboxamide <=> 5-Amino-4-imidazolecarboxyamide. 1-(5'-Phosphoribosyl)-5-amino-4-imidazolecarboxamide + Diphosphate <=> 5-Amino-4-imidazolecarboxyamide + 5-Phospho-alpha-D-ribose 1-diphosphate (R04378, EC 2.4.2.7). Catalysed by adenine phosphoribosyltransferase: apt (NCTC10138_01190).
* Hypoxanthine => IMP. IMP + Diphosphate <=> Hypoxanthine + 5-Phospho-alpha-D-ribose 1-diphosphate (R01132, EC 2.4.2.8). Catalysed by hypoxanthine phosphoribosyltransferase: hpt (NCTC10138_00435).
* Adenine <=> Deoxyadenosine. Deoxyadenosine + Orthophosphate <=> Adenine + 2-Deoxy-D-ribose 1-phosphate (R02557, EC 2.4.2.1). Catalysed by purine-nucleoside phosphorylase: deoD_1.
* dAMP <=> dADP. ATP + dAMP <=> ADP + dADP (R01547, EC 2.7.4.3). Catalysed by adenylate kinase: MCYN0050.
* dAMP <=> Deoxyadenosine. dAMP + H2O <=> Deoxyadenosine + Orthophosphate (R02088, EC 3.1.3.5). Catalysed by 5'/3'-nucleotidase: surE.
* Deoxyinosine <=> Hypoxanthine. Deoxyinosine + Orthophosphate <=> Hypoxanthine + 2-Deoxy-D-ribose 1-phosphate (R02748, EC 2.4.2.1). Catalysed by purine-nucleoside phosphorylase: deoD_1.
* AMP <=> Adenine. AMP + Diphosphate <=> Adenine + 5-Phospho-alpha-D-ribose 1-diphosphate (R00190, EC 2.4.2.7). Catalysed by adenine phosphoribosyltransferase: apt.
* Adenosine <=> Adenine. Adenosine + Orthophosphate <=> Adenine + alpha-D-Ribose 1-phosphate (R01561, EC 2.4.2.1). Catalysed by purine-nucleoside phosphorylase: deoD_1.
* Xanthine => Xanthosine 5'-phosphate. Xanthosine 5'-phosphate + Diphosphate <=> Xanthine + 5-Phospho-alpha-D-ribose 1-diphosphate (R02142, EC 2.4.2.8). Catalysed by hypoxanthine phosphoribosyltransferase: hpt.
* Xanthosine 5'-phosphate => Xanthosine. Xanthosine 5'-phosphate + H2O <=> Xanthosine + Orthophosphate (R02719, EC 3.1.3.5). Catalysed by 5'/3'-nucleotidase: surE.
* Xanthosine <=> Xanthine. Xanthosine + Orthophosphate <=> Xanthine + alpha-D-Ribose 1-phosphate (R02297, EC 2.4.2.1). Catalysed by purine-nucleoside phosphorylase: deoD_1.
* ADP => dADP. dADP + Thioredoxin disulfide + H2O <=> Thioredoxin + ADP (R02017, EC 1.17.4.1). Catalysed by ribonucleoside-diphosphate reductase alpha chain: nrdE2 (NCTC10138_00914); ribonucleoside-diphosphate reductase beta chain: nrdF2 (NCTC10138_00915).
* ATP => dATP. ATP + Formate <=> dATP + CO2 + H2O (R11634, EC 1.1.98.6). Catalysed by ribonucleoside-triphosphate reductase (formate): nrdD (NCTC10138_01700).
* GMP => IMP. IMP + Ammonia + NADP+ <=> GMP + NADPH + H+ (R01134, EC 1.7.1.7). Catalysed by GMP reductase: guaC (NCTC10138_00979).
* Guanine => GMP. GMP + Diphosphate <=> Guanine + 5-Phospho-alpha-D-ribose 1-diphosphate (R01229, EC 2.4.2.8). Catalysed by hypoxanthine phosphoribosyltransferase: hpt.
* GDP => dGDP. dGDP + Thioredoxin disulfide + H2O <=> GDP + Thioredoxin (R02019, EC 1.17.4.1). Catalysed by ribonucleoside-diphosphate reductase alpha chain: nrdE2; ribonucleoside-diphosphate reductase beta chain: nrdF2.
* dGTP => dGMP. dGTP + H2O <=> dGMP + Diphosphate (R01855, EC 3.6.1.-). Catalysed by XTP/dITP diphosphohydrolase: NCTC10138_00509.
* dGMP <=> Deoxyguanosine. dGMP + H2O <=> Deoxyguanosine + Orthophosphate (R01968, EC 3.1.3.5). Catalysed by 5'/3'-nucleotidase: surE.
* dGMP <=> dGDP. ATP + dGMP <=> ADP + dGDP (R02090, EC 2.7.4.8). Catalysed by guanylate kinase: gmk_1, gmk_2.
* N6-Succino-2-amino-2'-deoxyadenylate => dZMP. N6-Succino-2-amino-2'-deoxyadenylate <=> dZMP + Fumarate (R12851, EC 4.3.2.2). Catalysed by adenylosuccinate lyase: purB.
* dZMP => dZDP. dZMP + ATP <=> dZDP + ADP (R12852, EC 2.7.4.8). Catalysed by guanylate kinase: gmk_1, gmk_2.
* Deoxyguanosine <=> Guanine. Deoxyguanosine + Orthophosphate <=> Guanine + 2-Deoxy-D-ribose 1-phosphate (R01969, EC 2.4.2.1). Catalysed by purine-nucleoside phosphorylase: deoD_1.
* GTP => Guanosine 3'-diphosphate 5'-triphosphate. ATP + GTP <=> AMP + Guanosine 3'-diphosphate 5'-triphosphate (R00429, EC 2.7.6.5). Catalysed by GTP diphosphokinase / guanosine-3',5'-bis(diphosphate) 3'-diphosphatase: relA (NCTC10138_01189).
* Guanosine 3',5'-bis(diphosphate) <=> GDP. Guanosine 3',5'-bis(diphosphate) + H2O <=> GDP + Diphosphate (R00336, EC 3.1.7.2). Catalysed by GTP diphosphokinase / guanosine-3',5'-bis(diphosphate) 3'-diphosphatase: relA.
* GTP => dGTP. GTP + Formate <=> dGTP + CO2 + H2O (R11633, EC 1.1.98.6). Catalysed by ribonucleoside-triphosphate reductase (formate): nrdD.
* ITP => IMP. ITP + H2O <=> IMP + Diphosphate (R00720, EC 3.6.1.66). Catalysed by XTP/dITP diphosphohydrolase: NCTC10138_00509.
* ADP-ribose => D-Ribose 5-phosphate. ADP-ribose + H2O <=> AMP + D-Ribose 5-phosphate (R01054, EC 3.6.1.13, 3.6.1.-). Catalysed by ADP-ribose diphosphatase: nudF (NCTC10138_00489).
* alpha-D-Ribose 1-phosphate <=> D-Ribose 5-phosphate (R01057, EC 5.4.2.2, 5.4.2.7). Catalysed by phosphoglucomutase: pgcA (NCTC10138_01466); phosphopentomutase: deoB (NCTC10138_01155).
* XTP => Xanthosine 5'-phosphate. XTP + H2O <=> Xanthosine 5'-phosphate + Diphosphate (R02720, EC 3.6.1.66). Catalysed by XTP/dITP diphosphohydrolase: NCTC10138_00509.
* dITP => 2'-Deoxyinosine 5'-phosphate. dITP + H2O <=> 2'-Deoxyinosine 5'-phosphate + Diphosphate (R03531, EC 3.6.1.66). Catalysed by XTP/dITP diphosphohydrolase: NCTC10138_00509.
* 2',3'-Cyclic AMP => 3'-AMP. 2',3'-Cyclic AMP + H2O <=> 3'-AMP (R03537, EC 3.1.4.16). Catalysed by 2',3'-cyclic-nucleotide 2'-phosphodiesterase: NCTC10138_01063.
* 3'-AMP => Adenosine. 3'-AMP + H2O <=> Adenosine + Orthophosphate (R01562, EC 3.1.3.6). Catalysed by 5'/3'-nucleotidase: surE.
* 2',3'-Cyclic GMP => Guanosine 3'-phosphate. 2',3'-Cyclic GMP + H2O <=> Guanosine 3'-phosphate (R05135, EC 3.1.4.16). Catalysed by 2',3'-cyclic-nucleotide 2'-phosphodiesterase: NCTC10138_01063.
* Guanosine 3'-phosphate => Guanosine. Guanosine 3'-phosphate + H2O <=> Guanosine + Orthophosphate (R02148, EC 3.1.3.6). Catalysed by 5'/3'-nucleotidase: surE.

Modules complete in this genome:
* PRPP biosynthesis, ribose-5P => PRPP (M00005)
